# Measles - Camelus dromedarius (Arabian camel)
KEGG pathway cdk05162
Organism: Camelus dromedarius (Arabian camel) (Eukaryotes > Animals > Mammals > Artiodactyla)
Derived from the reference map by orthology, which does not show that the pathway is active here.
Class: Human Diseases > Infectious disease: viral

Interactions and regulation (reference wiring, genes placed by orthology)
  105100008 [CD46]/105100009 [CD46] binds MSN/116158162 [MSN].
  RIGI activates MAVS.
  MAVS activates TRAF3 and CHUK/IKBKB/IKBKG.
  TRAF3 activates the complex of IKBKE + TBK1.
  The complex of IKBKE + TBK1 activates IRF3 by phosphorylation.
  IRF3 induces expression of 105095932 [IFNA] group (105095932 [IFNA], 105105457 [IFNA], 105105461 [IFNA], 105105541 [IFNA], 116152603 [IFNA], 116152604 [IFNA]) and IFNB1.
  CHUK/IKBKB/IKBKG activates NFKBIB/NFKBIA.
  IFIH1 activates MAVS.
  NFKB1/RELA induces expression of 105095932 [IFNA] group and IFNB1.
  TLR2/TLR4 activates MYD88.
  MYD88 activates IRAK1/IRAK4.
  IRAK1/IRAK4 activates TRAF6.
  TRAF6 activates the complex of MAP3K7 + TAB2.
  The complex of MAP3K7 + TAB2 activates CHUK/IKBKB/IKBKG by phosphorylation.
  The complex of MAP3K7 + TAB2 indirectly activates MAPK10/MAPK8/MAPK9.
  MAPK10/MAPK8/MAPK9 activates JUN/FOS.
  JUN/FOS induces expression of IL1A/IL1B, IL6 and IL12A/IL12B.
  TLR7 activates MYD88.
  IRAK1/IRAK4 activates IRF7.
  IRF7 induces expression of 105095932 [IFNA] group and IFNB1.
  IFNB1 group (IFNB1, 105095932 [IFNA], 105105457 [IFNA], 105105461 [IFNA], 105105541 [IFNA], 116152603 [IFNA], 116152604 [IFNA]) activates IFNAR1/IFNAR2.
  IFNAR1/IFNAR2 binds JAK1/TYK2.
  JAK1/TYK2 activates STAT1/STAT2 by phosphorylation.
  STAT1/STAT2 binds IRF9.
  IRF9 induces expression of OAS1, ADAR, MX1/MX2/116147133 [MX] and EIF2AK2.
  RACK1 binds IFNAR1/IFNAR2 and STAT1/STAT2.
  TNFAIP3 inhibits TRAF6.
  NFKB1/RELA induces expression of IL1A/IL1B, IL6 and IL12A/IL12B.
  EIF2AK2 phosphorylates EIF2S1.
  FASLG activates FAS.
  FAS activates FADD.
  FADD activates CASP8.
  CASP8 activates CASP3 and BID.
  BID activates BAX and BAK1.
  RCHY1 inhibits TP53 by ubiquitination.
  TP73 induces expression of BBC3.
  TRADD activates FADD.
  BAD inhibits BCL2 and BCL2L1.
  BCL2 inhibits BAX and BAK1.
  105092650 [CYC]/105095080 [CYC]/105098528 [CYC] activates CASP9.
  CASP9 activates CASP3.
  APAF1 activates CASP9.
  CDKN1B inhibits the complex of CCND1 group (CCND1, CCND2, CCND3, CCNE2, CCNE1) + CDK4/CDK6/CDK2.
  IL2 activates IL2RA/IL2RB/IL2RG.
  IL2RA/IL2RB/IL2RG binds JAK1/JAK3.
  JAK1/JAK3 activates STAT3/STAT5B/105090457 [STAT5A] by phosphorylation.
  CD28 indirectly activates PIK3R1 group (PIK3R1, PIK3R3, PIK3R2, PIK3CA, PIK3CB, PIK3CD).
  PIK3R1 group activates Phosphatidylinositol-3,4,5-trisphosphate.
  Phosphatidylinositol-3,4,5-trisphosphate activates AKT2/AKT3/AKT1.
  AKT2/AKT3/AKT1 inhibits GSK3B by phosphorylation.
  CBLB inhibits PIK3R1 group by ubiquitination.
  SLAMF1 inhibits and represses expression of IL12A/IL12B.
  105092686 [FCGR2B]/116151293 [FCGR2B] inhibits and represses expression of IL12A/IL12B.

Genes
  PIK3CA (105085928): phosphatidylinositol 4,5-bisphosphate 3-kinase catalytic subunit alpha isoform [K00922; EC 2.7.1.153]
  PIK3CB (105086305): phosphatidylinositol 4,5-bisphosphate 3-kinase catalytic subunit beta isoform [K00922; EC 2.7.1.153]
  PIK3CD (105107003): phosphatidylinositol 4,5-bisphosphate 3-kinase catalytic subunit delta isoform [K00922; EC 2.7.1.153]
  APAF1 (105097442): apoptotic protease-activating factor 1 isoform X1 [K02084]
  CDK4 (105100330): cyclin-dependent kinase 4 [K02089; EC 2.7.11.22]
  CDK6 (105088747): cyclin-dependent kinase 6 isoform X2 [K02091; EC 2.7.11.22]
  BAD (105101547): bcl2-associated agonist of cell death isoform X1 [K02158]
  BAX (105102890): apoptosis regulator BAX [K02159]
  BCL2 (105088999): LOW QUALITY PROTEIN: apoptosis regulator Bcl-2 [K02161]
  CASP3 (105084433): caspase-3 [K02187; EC 3.4.22.56]
  CDK2 (105086385): cyclin-dependent kinase 2 isoform X1 [K02206; EC 2.7.11.22]
  FADD (105104389): LOW QUALITY PROTEIN: FAS-associated death domain protein [K02373]
  NFKB1 (105089560): nuclear factor NF-kappa-B p105 subunit isoform X1 [K02580]
  NFKBIB (105093305): NF-kappa-B inhibitor beta [K02581]
  PIK3R1 (105084758): phosphatidylinositol 3-kinase regulatory subunit alpha isoform X1 [K02649]
  PIK3R3 (105092913): phosphatidylinositol 3-kinase regulatory subunit gamma isoform X2 [K02649]
  PIK3R2 (105101867): phosphatidylinositol 3-kinase regulatory subunit beta isoform X1 [K02649]
  GSK3B (105090321): glycogen synthase kinase-3 beta isoform X1 [K03083; EC 2.7.11.26]
  CSNK2A2 (105093799): casein kinase II subunit alpha' isoform X2 [K03097; EC 2.7.11.1]
  CSNK2A1 (105100805): LOW QUALITY PROTEIN: casein kinase II subunit alpha [K03097; EC 2.7.11.1]
  CSNK2B (105087463): casein kinase II subunit beta [K03115]
  TRADD (105088459): tumor necrosis factor receptor type 1-associated DEATH domain protein [K03171]
  TRAF3 (105103454): TNF receptor-associated factor 3 isoform X1 [K03174]
  TRAF6 (105106823): TNF receptor-associated factor 6 [K03175; EC 2.3.2.27]
  EIF2S1 (105086172): eukaryotic translation initiation factor 2 subunit 1 [K03237]
  EIF3H (105096153): eukaryotic translation initiation factor 3 subunit H [K03247]
  105087446: LOW QUALITY PROTEIN: heat shock 70 kDa protein 1B [K03283]
  105087447: heat shock 70 kDa protein 1-like isoform X1 [K03283]
  HSPA8 (105094503): heat shock cognate 71 kDa protein [K03283]
  HSPA6 (105105187): heat shock 70 kDa protein 6 [K03283]
  116147648: heat shock 70 kDa protein 1B [K03283]
  105100008: membrane cofactor protein-like isoform X2 [K04007]
  105100009: membrane cofactor protein isoform X1 [K04007]
  FOS (105086086): proto-oncogene c-Fos [K04379]
  IL1A (105093151): interleukin-1 alpha [K04383]
  FASLG (105092770): tumor necrosis factor ligand superfamily member 6 [K04389]
  FAS (105102832): tumor necrosis factor receptor superfamily member 6 isoform X1 [K04390]
  CASP8 (105099181): caspase-8 [K04398; EC 3.4.22.61]
  CASP9 (105107056): LOW QUALITY PROTEIN: caspase-9 [K04399; EC 3.4.22.62]
  TAB2 (105100906): TGF-beta-activated kinase 1 and MAP3K7-binding protein 2 isoform X1 [K04404]
  MAP3K7 (105095522): mitogen-activated protein kinase kinase kinase 7 isoform X1 [K04427; EC 2.7.11.25]
  MAPK10 (105091591): mitogen-activated protein kinase 10 isoform X4 [K04440; EC 2.7.11.24]
  MAPK8 (105094659): mitogen-activated protein kinase 8 isoform X1 [K04440; EC 2.7.11.24]
  MAPK9 (105100625): mitogen-activated protein kinase 9 isoform X1 [K04440; EC 2.7.11.24]
  JUN (105092850): LOW QUALITY PROTEIN: transcription factor AP-1 [K04448]
  TP53 (105103011): cellular tumor antigen p53 [K04451]
  AKT2 (105093393): RAC-beta serine/threonine-protein kinase isoform X1 [K04456; EC 2.7.11.1]
  AKT3 (105099264): RAC-gamma serine/threonine-protein kinase isoform X3 [K04456; EC 2.7.11.1]
  AKT1 (105104845): RAC-alpha serine/threonine-protein kinase isoform X1 [K04456; EC 2.7.11.1]
  CHUK (105084316): inhibitor of nuclear factor kappa-B kinase subunit alpha isoform X1 [K04467; EC 2.7.11.10]
  CCND1 (105104393): LOW QUALITY PROTEIN: G1/S-specific cyclin-D1 [K04503]
  IL1B (105093155): interleukin-1 beta [K04519]
  BCL2L1 (105100821): bcl-2-like protein 1 isoform X2 [K04570]
  STAT3 (105090458): signal transducer and activator of transcription 3 isoform X1 [K04692]
  IRF9 (105102416): interferon regulatory factor 9 [K04693]
  BID (105100737): LOW QUALITY PROTEIN: BH3-interacting domain death agonist [K04726]
  MYD88 (105090692): myeloid differentiation primary response protein MyD88 isoform X1 [K04729]
  IRAK1 (105098727): LOW QUALITY PROTEIN: interleukin-1 receptor-associated kinase 1 [K04730; EC 2.7.11.1]
  IRAK4 (105097094): interleukin-1 receptor-associated kinase 4 [K04733; EC 2.7.11.1]
  NFKBIA (105092140): NF-kappa-B inhibitor alpha [K04734]
  RELA (105102595): transcription factor p65 isoform X1 [K04735]
  IL2RA (105091372): interleukin-2 receptor subunit alpha [K05068]
  IL2RB (105101578): interleukin-2 receptor subunit beta isoform X2 [K05069]
  IL2RG (105087982): cytokine receptor common subunit gamma isoform X1 [K05070]
  IFNAR1 (105089868): interferon alpha/beta receptor 1 isoform X1 [K05130]
  IFNAR2 (105089871): interferon alpha/beta receptor 2 [K05131]
  TLR7 (105100614): toll-like receptor 7 [K05404]
  IL6 (105095065): interleukin-6 [K05405]
  IL12A (105094260): interleukin-12 subunit alpha isoform X2 [K05406]
  TBK1 (105089261): serine/threonine-protein kinase TBK1 isoform X1 [K05410; EC 2.7.11.10]
  IRF3 (105100198): interferon regulatory factor 3 isoform X1 [K05411]
  105095932: interferon alpha-14-like [K05414]
  105105457: LOW QUALITY PROTEIN: interferon alpha-1-like [K05414]
  105105461: LOW QUALITY PROTEIN: interferon alpha-14-like [K05414]
  105105541: interferon alpha-1-like [K05414]
  116152603: interferon alpha-14-like [K05414]
  116152604: interferon alpha-14-like [K05414]
  IFNB1 (105095933): interferon beta [K05415]
  IL12B (105099900): interleukin-12 subunit beta [K05425]
  IL2 (105093664): interleukin 2 precursor [K05429]
  MSN (105090659): LOW QUALITY PROTEIN: moesin [K05763]
  116158162: moesin [K05763]
  CD3D (105090171): T-cell surface glycoprotein CD3 delta chain [K06450]
  CD3E (105090174): T-cell surface glycoprotein CD3 epsilon chain [K06451]
  CD3G (105090170): T-cell surface glycoprotein CD3 gamma chain isoform X1 [K06452]
  CD28 (105098982): T-cell-specific surface glycoprotein CD28 [K06470]
  SLAMF1 (105100129): signaling lymphocytic activation molecule [K06536]
  CD209 (105087570): CD209 antigen-like protein E [K06563]
  CDKN1B (105094245): cyclin-dependent kinase inhibitor 1B [K06624]
  CCNE2 (105085741): G1/S-specific cyclin-E2 [K06626]
  CCNE1 (105096784): G1/S-specific cyclin-E1 [K06626]
  IKBKB (105086448): inhibitor of nuclear factor kappa-B kinase subunit beta [K07209; EC 2.7.11.10]
  IKBKG (105106603): NF-kappa-B essential modulator isoform X1 [K07210]
  IKBKE (105098613): inhibitor of nuclear factor kappa-B kinase subunit epsilon [K07211; EC 2.7.11.10]
  RAB9A (105106274): ras-related protein Rab-9A [K07899]
  RAB9B (105103252): ras-related protein Rab-9B [K07900]
  105092650: cytochrome c [K08738]
  105095080: cytochrome c [K08738]
  105098528: cytochrome c [K08738]
  IRF7 (105105431): interferon regulatory factor 7 [K09447]
  BBC3 (105104049): LOW QUALITY PROTEIN: bcl-2-binding component 3 [K10132]
  RCHY1 (105091452): RING finger and CHY zinc finger domain-containing protein 1 isoform X1 [K10144; EC 2.3.2.27]
  TP73 (105104880): tumor protein p73 isoform X1 [K10148]
  CCND2 (105091327): LOW QUALITY PROTEIN: G1/S-specific cyclin-D2 [K10151]
  CCND3 (105086756): G1/S-specific cyclin-D3 isoform X1 [K10152]
  TLR2 (105099662): toll-like receptor 2 [K10159]
  TLR4 (105104576): toll-like receptor 4 isoform X1 [K10160]
  JAK1 (105107124): tyrosine-protein kinase JAK1 [K11217; EC 2.7.10.2]
  JAK3 (105101858): tyrosine-protein kinase JAK3 [K11218; EC 2.7.10.2]
  TYK2 (105087637): non-receptor tyrosine-protein kinase TYK2 isoform X1 [K11219; EC 2.7.10.2]
  STAT1 (105088783): signal transducer and activator of transcription 1-alpha/beta isoform X2 [K11220]
  STAT2 (105086362): signal transducer and activator of transcription 2 [K11221]
  105090457: signal transducer and activator of transcription 5A [K11223]
  STAT5B (105090456): signal transducer and activator of transcription 5B [K11224]
  TNFAIP3 (105092086): tumor necrosis factor alpha-induced protein 3 isoform X2 [K11859; EC 3.4.19.12]
  105092686: low affinity immunoglobulin gamma Fc region receptor II-like [K12560]
  116151293: low affinity immunoglobulin gamma Fc region receptor II-like [K12560]
  RIGI (105085563): probable ATP-dependent RNA helicase DDX58 [K12646; EC 5.6.2.6]
  IFIH1 (105093686): interferon-induced helicase C domain-containing protein 1 [K12647; EC 5.6.2.6]
  MAVS (105096015): mitochondrial antiviral-signaling protein isoform X1 [K12648]
  ADAR (105089080): double-stranded RNA-specific adenosine deaminase isoform X1 [K12968; EC 3.5.4.37]
  BAK1 (105101376): bcl-2 homologous antagonist/killer isoform X1 [K14021]
  OAS1 (105101979): 2'-5'-oligoadenylate synthase 1 [K14216; EC 2.7.7.84]
  RACK1 (105104207): receptor of activated protein C kinase 1 [K14753]
  MX1 (105105470): interferon-induced GTP-binding protein Mx [K14754]
  MX2 (105106579): interferon-induced GTP-binding protein Mx [K14754]
  116147133: interferon-induced GTP-binding protein Mx [K14754]
  EIF2AK2 (105105818): interferon-induced, double-stranded RNA-activated protein kinase [K16195; EC 2.7.11.1]
  CBLB (105087708): E3 ubiquitin-protein ligase CBL-B isoform X1 [K22517; EC 2.3.2.27]
